XMP biosynthesis via de novo pathway in Alkalicoccus daliensis

Class: Purine metabolism. Proteins placed by automatic annotation (unreviewed entries).

Sub-pathway: XMP from IMP
Step 1 of 1: IMP dehydrogenase (EC 1.1.1.205). Genes: guaB (SAMN04488053_12119, A0A1H0KYX1)
  IMP + NAD(+) + H2O = XMP + NADH + H(+) [RHEA:11708]
